One subsystem of 1380685.3 (emmamglass/ProbioticsAndWomensHealth), a genome-scale metabolic model of Kroppenstedtia pulmonis: 20 reactions and 8 genes.
The model file names no subsystems; reactions are grouped by the subsystem or pathway that their identifiers have in BiGG, VMH, KEGG or MetaCyc, so a group may be only a fragment of its pathway.
The model names genes by KEGG entries, such as kpul:GXN76_02150. These are probably homologs, not this organism's own genes.

1. 3-ketoacyl-CoA thiolase, EC 2.3.1.16
   3-Oxododecanoyl-CoA + CoA <-> Decanoyl-CoA + Acetyl-CoA  (cytosol)
   Genes: kpul:GXN76_02150 or kpul:GXN76_08935

2. Acetyl-Coa C-Acyltransferase, Putative / 3-Ketoacyl-Coa Thiolase, Putative, EC 2.3.1.16, 2.3.1.9
   Acetyl-CoA + Butyryl-CoA <-> 3-Oxohexanoyl-CoA + CoA  (cytosol)
   Genes: sth:STH720 or kpul:GXN76_02150 or kpul:GXN76_15720 or kpul:GXN76_08935

3. 3-Hydroxyacyl-Coa Dehydrogenase (C6:0), EC 1.1.1.211, 1.1.1.35
   NADH + H+ + 3-Oxohexanoyl-CoA <-> NAD + (S)-Hydroxyhexanoyl-CoA  (cytosol)
   Genes: kpul:GXN76_02145

4. Enoyl-Coa Hydratase (C6:0), EC 4.2.1.-, 4.2.1.17, 4.2.1.74
   (S)-Hydroxyhexanoyl-CoA <-> H2O + (2E)-Hexenoyl-CoA  (cytosol)
   Genes: kpul:GXN76_03215 or dex:HWD60_13890

5. 3-ketoacyl-CoA thiolase, EC 2.3.1.155, 2.3.1.16
   3-Oxopalmitoyl-CoA + CoA <-> Myristoyl-CoA + Acetyl-CoA  (cytosol)
   Genes: kpul:GXN76_02150 or kpul:GXN76_08935

6. Acetyl-Coa C-Acyltransferase, Putative / 3-Ketoacyl-Coa Thiolase, Putative, EC 2.3.1.16
   Acetyl-CoA + Hexanoyl-CoA <-> 3-Oxooctanoyl-CoA + CoA  (cytosol)
   Genes: kpul:GXN76_02150 or kpul:GXN76_08935

7. 3-Hydroxyacyl-Coa Dehydrogenase (C8:0), EC 1.1.1.211, 1.1.1.35
   NADH + H+ + 3-Oxooctanoyl-CoA <-> NAD + (S)-Hydroxyoctanoyl-CoA  (cytosol)
   Genes: kpul:GXN76_02145

8. Enoyl-Coa Hydratase (C8:0), EC 4.2.1.17, 4.2.1.74
   (S)-Hydroxyoctanoyl-CoA <-> (2E)-Octenoyl-CoA + H2O  (cytosol)
   Genes: kpul:GXN76_03215 or dex:HWD60_13890

9. 3-ketoacyl-CoA thiolase, EC 2.3.1.16
   3-Oxotetradecanoyl-CoA + CoA <-> Lauroyl-CoA + Acetyl-CoA  (cytosol)
   Genes: kpul:GXN76_02150 or kpul:GXN76_08935

10. 3-ketoacyl-CoA thiolase, EC 2.3.1.16
   3-Oxodecanoyl-CoA + CoA <-> Octanoyl-CoA + Acetyl-CoA  (cytosol)
   Genes: kpul:GXN76_02150 or kpul:GXN76_08935

11. (3S)-3-Hydroxyacyl-CoA hydro-lyase, EC 4.2.1.-, 4.2.1.134, 4.2.1.17
   (S)-3-Hydroxyacyl-CoA <-> trans-2-Enoyl-CoA + H2O  (cytosol)
   Genes: dex:HWD60_13890

12. Palmitoyl-Coa Deacylase, EC 3.1.2.2, 3.1.2.22
   H2O + Palmitoyl-CoA -> CoA + H+ + Palmitate  (cytosol)
   Genes: oxy:HCG48_11470

13. 3-Hydroxyacyl-Coa Dehydrogenase (C16:0), EC 1.1.1.211, 1.1.1.35
   NADH + H+ + 3-Oxopalmitoyl-CoA <-> NAD + (S)-3-Hydroxyhexadecanoyl-CoA  (cytosol)
   Genes: kpul:GXN76_02145

14. Enoyl-Coa Hydratase (C16:0), EC 4.2.1.17, 4.2.1.74
   (S)-3-Hydroxyhexadecanoyl-CoA <-> (2E)-Hexadecenoyl-CoA + H2O  (cytosol)
   Genes: kpul:GXN76_03215 or dex:HWD60_13890

15. 3-Hydroxyacyl-Coa Dehydrogenase (C10:0), EC 1.1.1.211, 1.1.1.35
   NADH + H+ + 3-Oxodecanoyl-CoA <-> NAD + (S)-Hydroxydecanoyl-CoA  (cytosol)
   Genes: kpul:GXN76_02145

16. Enoyl-Coa Hydratase (C10:0), EC 4.2.1.17, 4.2.1.74
   (S)-Hydroxydecanoyl-CoA <-> (2E)-Decenoyl-CoA + H2O  (cytosol)
   Genes: kpul:GXN76_03215 or dex:HWD60_13890

17. 3-Hydroxyacyl-Coa Dehydrogenase (C12:0), EC 1.1.1.211, 1.1.1.35
   NADH + H+ + 3-Oxododecanoyl-CoA <-> NAD + (S)-3-Hydroxydodecanoyl-CoA  (cytosol)
   Genes: kpul:GXN76_02145

18. Enoyl-Coa Hydratase (C12:0), EC 4.2.1.17, 4.2.1.74
   (S)-3-Hydroxydodecanoyl-CoA <-> (2E)-Dodecenoyl-CoA + H2O  (cytosol)
   Genes: kpul:GXN76_03215 or dex:HWD60_13890

19. 3-Hydroxyacyl-Coa Dehydrogenase (C14:0), EC 1.1.1.211, 1.1.1.35
   NADH + H+ + 3-Oxotetradecanoyl-CoA <-> NAD + (S)-3-Hydroxytetradecanoyl-CoA  (cytosol)
   Genes: kpul:GXN76_02145

20. Enoyl-Coa Hydratase (C14:0), EC 4.2.1.17, 4.2.1.74
   (S)-3-Hydroxytetradecanoyl-CoA <-> (2E)-Tetradecenoyl-CoA + H2O  (cytosol)
   Genes: kpul:GXN76_03215 or dex:HWD60_13890

Genes: sth:STH720, kpul:GXN76_02150, kpul:GXN76_15720, kpul:GXN76_08935, kpul:GXN76_03215, dex:HWD60_13890, oxy:HCG48_11470, kpul:GXN76_02145

Subsystem: Fatty acid elongation